Adenosylcobalamin biosynthesis in Rosistilla carotiformis

Class: Cofactor biosynthesis. Proteins placed by automatic annotation (unreviewed entries).

Sub-pathway: adenosylcobalamin from cob(II)yrinate a,c-diamide
Step 2 of 7: corrinoid adenosyltransferase (EC 2.5.1.17). Genes: yvqK (Poly24_04750, A0A518JMR6)
  2 cob(II)alamin + reduced [electron-transfer flavoprotein] + 2 ATP = 2 adenosylcob(III)alamin + 2 triphosphate + oxidized [electron-transfer flavoprotein] + 3 H(+) [RHEA:28671]
  2 cob(II)yrinate a,c diamide + reduced [electron-transfer flavoprotein] + 2 ATP = 2 adenosylcob(III)yrinate a,c-diamide + 2 triphosphate + oxidized [electron-transfer flavoprotein] + 3 H(+) [RHEA:11528]

Not placed at a step:
Other members. Genes: cobL (Poly24_39180, A0A518JXD1)
